Gut microbiome atlas model msp_0485: Benzoate degradation
Organism: unclassified Bacteroides (metagenomic species pangenome msp_0485)
3 reactions.
The model file names no subsystems; reactions are grouped by the subsystem or pathway that their identifiers have in BiGG, VMH, KEGG or MetaCyc, so a group may be only a fragment of its pathway.

1. (S)-3-Hydroxybutanoyl-CoA:NADP+ oxidoreductase (rxn01452), EC 1.1.1.157
   NADPH + H+ + Acetoacetyl-CoA → NADP + (S)-3-Hydroxybutyryl-CoA  (cytosol)

2. 4-Carboxymuconolactone carboxy-lyase (rxn02483), EC 4.1.1.44
   H+ + 4-Carboxymuconolactone ⇌ CO2 + 3-oxoadipate-enol-lactone  (cytosol)

3. rxn03864, EC 1.1.1.-
   NADH + H+ + 2-Oxocyclohexane-1-carbonyl-CoA → NAD + 2-Hydroxycyclohexane-1-carboxyl-CoA  (cytosol)